Klebsiella michiganensis BD177
==============================

Carbohydrate-active enzymes of this genome, by CAZy family (locus or protein name [GenBank protein]).
Taxonomy ID: 1134687
Lineage: cellular organisms; Bacteria; Pseudomonadati; Pseudomonadota; Gammaproteobacteria; Enterobacterales; Enterobacteriaceae; Klebsiella
Glycoside Hydrolases (GH) in 94 proteins; GlycosylTransferases (GT) in 52 proteins; Polysaccharide Lyases (PL) in 9 proteins; Carbohydrate Esterases (CE) in 6 proteins; Auxiliary Activitys (AA) in 1 proteins; Carbohydrate-Binding Modules (CBM) in 21 proteins

GH1
  GW952_00010 [QHS44118.1]
  GW952_12230 [QHS46306.1]
  GW952_05435 [QHS45080.1]
  GW952_01590 (AscB) [QHS44399.1]
  GW952_14010 [QHS46631.1]
  GW952_27820 [QHS49155.1]
  GW952_26250 [QHS48872.1]
  GW952_27735 [QHS49139.1]
  GW952_26795 [QHS48968.1]
GH2
  GW952_06035 (fragment) [QHS45187.1]
  GW952_24850 (EbgA) [QHS48614.1]
GH3
  GW952_09245 [QHS45766.1]
  GW952_10020 (NagZ) [QHS45909.1]
  GW952_03940 [QHS44817.1]
  GW952_01630 (BglX) [QHS44407.1]
  GW952_32150 [QHS50237.1]
GH4
  GW952_02465 [QHS44562.1]
  GW952_09450 [QHS45804.1]
  GW952_10920 [QHS46067.1]
  GW952_22090 [QHS48098.1]
  GW952_18275 [QHS47413.1]
  GW952_21695 [QHS48028.1]
GH5+CBM35
  GW952_27730 [QHS49686.1]
GH8
  GW952_22800 (BcsZ) [QHS48232.1]
  GW952_22750 [QHS48222.1]
GH13
  GW952_06970 (TreY) [QHS45353.1]
  GW952_05180 [QHS45034.1]
  GW952_02855 (AmyA) [QHS44627.1]
  GW952_22525 [QHS48182.1]
  GW952_18265 (TreC) [QHS47411.1]
GH18
  GW952_09665 [QHS45845.1]
GH18+CBM5
  GW952_13510 [QHS46536.1]
  GW952_17020 [QHS47187.1]
GH19+CBM73
  GW952_16025 [QHS46999.1]
GH23
  GW952_03920 (EmtA) [QHS44813.1]
  GW952_17170 (SltY) [QHS47215.1]
  GW952_28700 (MltF) [QHS49307.1]
  GW952_25830 (MltC) [QHS49664.1]
  GW952_19525 [QHS47645.1]
GH23+CBM50+CBM50
  GW952_15890 (MltD) [QHS46979.1]
GH24
  GW952_03125 [QHS44671.1]
  GW952_11940 [QHS46254.1]
  GW952_03255 [QHS44696.1]
  GW952_32300 [QHS50261.1]
  GW952_22860 [QHS48243.1]
GH28
  GW952_15295 [QHS46870.1]
  GW952_29010 [QHS49367.1]
GH31
  GW952_12200 [QHS46300.1]
  GW952_22035 (YicI) [QHS48088.1]
GH32
  GW952_13985 [QHS46627.1]
  GW952_26730 [QHS48957.1]
GH36
  GW952_24540 [QHS48557.1]
  GW952_21090 [QHS47914.1]
GH37
  GW952_03925 [QHS44814.1]
  GW952_22870 (TreF) [QHS48245.1]
GH42
  GW952_14530 [QHS46727.1]
  GW952_18450 [QHS47447.1]
GH43
  GW952_16480 [QHS47084.1]
GH43+CBM91
  GW952_08500 [QHS45634.1]
  GW952_21210 [QHS47938.1]
  GW952_24735 [QHS48594.1]
GH53
  GW952_14535 [QHS46728.1]
GH63
  GW952_24825 (YgjK) [QHS48609.1]
GH77
  GW952_23380 (MalQ) [QHS48341.1]
GH78
  GW952_07475 [QHS45447.1]
GH88
  GW952_11085 [QHS46098.1]
  GW952_21185 [QHS47933.1]
GH91
  GW952_20995 [QHS47897.1]
GH102
  GW952_27145 (MltA) [QHS49032.1]
GH103
  GW952_27900 (MltB) [QHS49171.1]
GH104
  GW952_25025 [QHS48645.1]
GH105
  GW952_03450 [QHS44728.1]
  GW952_29000 [QHS49366.1]
GH108
  GW952_08290 [QHS45597.1]
  GW952_17030 [QHS47189.1]
  GW952_08890 [QHS45704.1]
GH127
  GW952_22455 [QHS48170.1]
GH186
  GW952_10240 (MdoG) [QHS45950.1]
  GW952_07775 [QHS45504.1]
GHnc
  GW952_09100 [QHS45742.1]
  GW952_03090 [QHS44665.1]
  GW952_22530 [QHS48183.1]
  GW952_30805 [QHS50011.1]
  GW952_25600 (fragment) [QHS48753.1]
  GW952_32520 [QHS50313.1]
  GW952_29520 [QHS49773.1]
  GW952_19145 (fragment) [QHS47573.1]
  GW952_10070 (YceG) [QHS45918.1]
GT2
  GW952_02780 [QHS44614.1]
  GW952_02165 [QHS44507.1]
  GW952_10235 (MdoH) [QHS45949.1]
  GW952_02155 [QHS44505.1]
  GW952_15555 [QHS46920.1]
  GW952_02055 [QHS44485.1]
  GW952_15525 [QHS46914.1]
  GW952_15740 [QHS46953.1]
  GW952_22275 [QHS48135.1]
  GW952_22730 (BcsA) [QHS48219.1]
  GW952_23080 (ArnC) [QHS48283.1]
  GW952_22340 [QHS48148.1]
  GW952_22265 [QHS48133.1]
  GW952_22790 (BcsA) [QHS48230.1]
GT4
  GW952_15750 [QHS46955.1]
  GW952_02065 [QHS44487.1]
  GW952_02160 [QHS44506.1]
  GW952_11160 [QHS46110.1]
  GW952_15745 [QHS46954.1]
  GW952_02070 [QHS44488.1]
  GW952_22285 [QHS48137.1]
  GW952_22280 [QHS48136.1]
GT4+GT2
  GW952_19250 [QHS47592.1]
GT5
  GW952_23340 (GlgA) [QHS48333.1]
GT9
  GW952_09715 [QHS45855.1]
  GW952_22320 (RfaF) [QHS48144.1]
  GW952_22300 [QHS48140.1]
  GW952_22315 (RfaC) [QHS48143.1]
  GW952_22290 (RfaQ) [QHS48138.1]
GT19
  GW952_16045 (LpxB) [QHS47003.1]
GT20
  GW952_03430 (OtsA) [QHS44724.1]
GT26
  GW952_20530 (RffM) [QHS47817.1]
GT28
  GW952_16580 (MurG) [QHS47103.1]
GT30
  GW952_22270 (WaaA) [QHS48134.1]
GT35
  GW952_23345 (GlgP) [QHS48334.1]
  GW952_23375 (MalP) [QHS48340.1]
GT51
  GW952_16205 (MrcB) [QHS47035.1]
  GW952_28880 (PbpC) [QHS49342.1]
  GW952_23415 (MrcA) [QHS48348.1]
  GW952_24225 (MtgA) [QHS48498.1]
GT56
  GW952_20540 [QHS47819.1]
GT73
  GW952_22310 [QHS48142.1]
GT83
  GW952_23095 (ArnT) [QHS48286.1]
GT111+GT8
  GW952_02145 [QHS44503.1]
GT119
  GW952_16585 (FtsW) [QHS47104.1]
  GW952_13220 (MrdB) [QHS46483.1]
GT120
  GW952_20535 (WzyE) [QHS47818.1]
GT121
  GW952_22305 [QHS48141.1]
  GW952_28925 [QHS49351.1]
GTnc
  GW952_02060 [QHS44486.1]
PL2
  GW952_10580 [QHS46009.1]
PL9
  GW952_21485 [QHS47987.1]
PL17
  GW952_03780 [QHS44792.1]
PL22
  GW952_26740 [QHS48959.1]
  GW952_26705 [QHS48952.1]
PL38
  GW952_03785 [QHS44793.1]
  GW952_03810 [QHS49419.1]
PL42
  GW952_25070 [QHS48653.1]
  GW952_08770 [QHS45681.1]
CE4
  GW952_10640 (PuuE) [QHS46019.1]
CE8
  GW952_12530 [QHS46363.1]
  GW952_07630 [QHS45476.1]
CE9
  GW952_13060 (NagA) [QHS46458.1]
  GW952_24555 (NagA) [QHS48560.1]
CE11
  GW952_16550 (LpxC) [QHS47097.1]
AA10+CBM73
  GW952_18240 (GbpA) [QHS47406.1]
CBM34+GH13
  GW952_15060 (MalZ) [QHS49561.1]
CBM41+CBM48+GH13
  GW952_16220 (PulA) [QHS47038.1]
CBM48+GH13
  GW952_06965 (GlgX) [QHS45352.1]
  GW952_06975 (TreZ) [QHS45354.1]
  GW952_23330 (GlgX) [QHS48331.1]
  GW952_23325 (GlgB) [QHS48330.1]
CBM50
  GW952_03540 (MepM) [QHS44746.1]
  GW952_06735 (LysM) [QHS45318.1]
  GW952_26375 [QHS48895.1]
  GW952_27435 (NlpD) [QHS49088.1]
CBM96
  GW952_04825 [QHS44974.1]